# Gastric cancer - Phocoena phocoena (harbor porpoise)
KEGG pathway pphc05226
Organism: Phocoena phocoena (harbor porpoise) (Eukaryotes > Animals > Mammals > Artiodactyla)
Derived from the reference map by orthology, which does not show that the pathway is active here.
Only part of this genome's gene assignments is listed here.
Class: Human Diseases > Cancer: specific types

Gastric cancer (GC) is one of the world's most common cancers. According to Lauren's histological classification gastric cancer is divided into two distinct histological groups - the intestinal and diffuse types. Several genetic changes have been identified in intestinal-type GC. The intestinal metaplasia is characterized by mutations in p53 gene, reduced expression of retinoic acid receptor beta (RAR-beta) and hTERT expression. Gastric adenomas furthermore display mutations in the APC gene, reduced p27 expression and cyclin E amplification. In addition, amplification and overexpression of c-ErbB2, reduced TGF-beta receptor type I (TGFBRI) expression and complete loss of p27 expression are commonly observed in more advanced GC. The main molecular changes observed in diffuse-type GCs include loss of E-cadherin function by mutations in CDH1 and amplification of MET and FGFR2F.

Interactions and regulation (reference wiring, genes placed by orthology)
- Key: -> activation, -| inhibition, => induced expression, =| repressed expression, --- binding, -+- dissociation, ..> indirect effect, -/- lost interaction, ... state change.
- CDX2 => MUC2; CDH17; REG4; ABCB1
- CDX2 =| SHH
- WNT1 group (WNT1, WNT2, WNT2B, WNT4, WNT5A, WNT5B, WNT6, WNT7A, WNT7B, WNT9A, WNT10A, WNT10B, WNT11, WNT16) -> the complex of LRP5/LRP6 + FZD7 group (FZD7, FZD1, FZD2, FZD3, FZD4, FZD8, FZD5, FZD6, FZD10, FZD9)
- FZD7 group -> DVL3/DVL2/DVL1
- DVL3/DVL2/DVL1 --- FRAT1/FRAT2
- DVL3/DVL2/DVL1 -| GSK3B
- the complex of AXIN1/AXIN2 + APC2/APC + GSK3B -| the complex of CSNK1A1 + CTNNB1 (phosphorylation)
- CTNNB1 -> TCF7/TCF7L2/LEF1
- TCF7/TCF7L2/LEF1 => MYC; CCND1
- Retinoate/9-cis-Retinoic acid -> the complex of RARB + RXRA/RXRB/RXRG (missing interaction)
- TP53 -/- CDKN1A; GADD45B/GADD45G/GADD45A; BAX; BAK1; DDB2; POLK
- EGF -> the complex of ERBB2 + EGFR
- the complex of ERBB2 + EGFR -> SHC1 group (SHC1, SHC2, SHC3, SHC4); PIK3CB group (PIK3CB, PIK3CA, PIK3CD, PIK3R1, PIK3R2, PIK3R3)
- SHC1 group -> GRB2
- GRB2 -> SOS2/SOS1
- SOS2/SOS1 -> HRAS/KRAS/NRAS
- HRAS/KRAS/NRAS -> ARAF/BRAF/RAF1
- ARAF/BRAF/RAF1 -> MAP2K1/MAP2K2 (phosphorylation)
- MAP2K1/MAP2K2 -> MAPK1/MAPK3 (phosphorylation)
- PIK3CB group -> Phosphatidylinositol-3,4,5-trisphosphate
- Phosphatidylinositol-3,4,5-trisphosphate -> AKT1/AKT3/AKT2
- AKT1/AKT3/AKT2 -> MTOR (indirect effect)
- AKT1/AKT3/AKT2 -| TP53 (phosphorylation)
- TP53 -| BCL2
- MTOR -> RPS6KB2/RPS6KB1
- TERT -> DNA
- TGFB1/TGFB2/TGFB3 -> the complex of TGFBR1 + TGFBR2
- the complex of TGFBR1 + TGFBR2 -/- SMAD2/SMAD3
- SMAD2/SMAD3 --- SMAD4
- SMAD2/SMAD3 => CDKN2B; CDKN1A (missing interaction)
- CDKN1B -| the complex of CCNE2/CCNE1 + CDK2 (missing interaction)
- the complex of CCNE2/CCNE1 + CDK2 phosphorylates RB1
- RB1 -+- E2F1/E2F2/E2F3
- CDH1 --- CTNNA1 group (CTNNA1, CTNNA2, CTNNA3, 136123411 [CTNNA]); JUP
- CDH1 --- CTNNB1 (missing interaction)
- HGF -> MET
- MET -> GRB2; GAB1
- GAB1 -> PIK3CB group
- AKT1/AKT3/AKT2 -| GSK3B
- FGF1 group (FGF1, FGF2, FGF7, FGF22, FGF10, FGF18, FGF5, FGF17, FGF4, FGF3, FGF6, FGF8, FGF9, FGF20, FGF16, FGF19, FGF21, FGF23) -> FGFR2
- FGFR2 -> GRB2; GAB1
- TERT -> DNA
- TP53 => CDKN1A; GADD45B/GADD45G/GADD45A; BAX; BAK1; DDB2; POLK (missing interaction)

Genes
- WNT2 (136128066): wingless-type MMTV integration site family, member 2 [K00182]
- WNT2B (136129370): wingless-type MMTV integration site family, member 2 [K00182]
- WNT4 (136131787): wingless-type MMTV integration site family, member 4 [K00408]
- WNT5A (136129242): wingless-type MMTV integration site family, member 5 [K00444]
- WNT5B (136130865): wingless-type MMTV integration site family, member 5 [K00444]
- WNT6 (136125936): wingless-type MMTV integration site family, member 6 [K00445]
- WNT7A (136129432): wingless-type MMTV integration site family, member 7 [K00572]
- WNT7B (136131057): wingless-type MMTV integration site family, member 7 [K00572]
- PIK3CB (136121894): phosphatidylinositol-4,5-bisphosphate 3-kinase catalytic subunit alpha/beta/delta [K00922; EC 2.7.1.153]
- PIK3CA (136122218): phosphatidylinositol-4,5-bisphosphate 3-kinase catalytic subunit alpha/beta/delta [K00922; EC 2.7.1.153]
- PIK3CD (136137001): phosphatidylinositol-4,5-bisphosphate 3-kinase catalytic subunit alpha/beta/delta [K00922; EC 2.7.1.153]
- WNT9A (136121338): wingless-type MMTV integration site family, member 9 [K01064]
- WNT10A (136125757): wingless-type MMTV integration site family, member 10 [K01357]
- WNT10B (136130573): wingless-type MMTV integration site family, member 10 [K01357]
- WNT11 (136126814): wingless-type MMTV integration site family, member 11 [K01384]
- WNT16 (136128432): wingless-type MMTV integration site family, member 16 [K01558]
- APC2 (136120464): adenomatosis polyposis coli protein [K02085]
- APC (136120990): adenomatosis polyposis coli protein [K02085]
- CTNNB1 (136129187): catenin beta 1 [K02105]
- AXIN1 (136134576): axin 1 [K02157]
- BAX (136140446): apoptosis regulator BAX [K02159]
- BCL2 (136132770): apoptosis regulator Bcl-2 [K02161]
- CDK2 (136131262): cyclin-dependent kinase 2 [K02206; EC 2.7.11.22]
- FZD2 (136138456): frizzled 2 [K02235]
- FZD3 (136124284): frizzled 3 [K02329]
- DVL3 (136121918): segment polarity protein dishevelled [K02353]
- DVL2 (136138000): segment polarity protein dishevelled [K02353]
- DVL1 (136140337): segment polarity protein dishevelled [K02353]
- FZD4 (136127106): frizzled 4 [K02354]
- FZD8 (136118887): frizzled 5/8 [K02375]
- FZD5 (136125918): frizzled 5/8 [K02375]
- FZD6 (136136955): frizzled 6 [K02376]
- FZD7 (136125765): frizzled 1/7 [K02432]
- FZD1 (136128165): frizzled 1/7 [K02432]
- TCF7 (136119963): transcription factor 7 [K02620]
- PIK3R1 (136120986): phosphoinositide-3-kinase regulatory subunit alpha/beta/delta [K02649]
- PIK3R2 (136121133): phosphoinositide-3-kinase regulatory subunit alpha/beta/delta [K02649]
- PIK3R3 (136139988): phosphoinositide-3-kinase regulatory subunit alpha/beta/delta [K02649]
- HRAS (136127647): GTPase HRas [K02833]
- FZD10 (136133074): frizzled 9/10 [K02842]
- FZD9 (136135495): frizzled 9/10 [K02842]
- LRP5 (136127157): low density lipoprotein receptor-related protein 5/6 [K03068]
- LRP6 (136130808): low density lipoprotein receptor-related protein 5/6 [K03068]
- FRAT1 (136136519): proto-oncogene FRAT1 [K03069]
- GSK3B (136122492): glycogen synthase kinase 3 beta [K03083; EC 2.7.11.26]
- FRAT2 (136135998): frequently rearranged in advanced T-cell lymphomas 2 [K03096]
- SOS2 (136118126): son of sevenless [K03099]
- SOS1 (136133713): son of sevenless [K03099]
- WNT1 (136131270): wingless-type MMTV integration site family, member 1 [K03209]
- POLK (136119975): DNA polymerase kappa [K03511; EC 2.7.7.7]
- EGF (136123312): (RefSeq) pro-epidermal growth factor isoform X1 [K04357]
- FGF7 (136118256): (RefSeq) fibroblast growth factor 7 [K04358]
- FGF22 (136120475): (RefSeq) LOW QUALITY PROTEIN: fibroblast growth factor 22 [K04358]
- FGF10 (136120540): (RefSeq) fibroblast growth factor 10 [K04358]
- FGF18 (136120723): (RefSeq) fibroblast growth factor 18 [K04358]
- FGF5 (136123080): (RefSeq) fibroblast growth factor 5 [K04358]
- FGF17 (136124569): (RefSeq) fibroblast growth factor 17 isoform X1 [K04358]
- FGF4 (136127354): (RefSeq) fibroblast growth factor 4 [K04358]
- FGF3 (136127550): (RefSeq) fibroblast growth factor 3 [K04358]
- FGF6 (136131131): (RefSeq) fibroblast growth factor 6 [K04358]
- FGF8 (136136210): (RefSeq) fibroblast growth factor 8 isoform X1 [K04358]
- FGF9 (136137634): (RefSeq) fibroblast growth factor 9 [K04358]
- FGF20 (136141790): (RefSeq) fibroblast growth factor 20 [K04358]
- FGF16 (136142802): (RefSeq) fibroblast growth factor 16 [K04358]
- EGFR (136127833): epidermal growth factor receptor [K04361; EC 2.7.10.1]
- GRB2 (136138086): growth factor receptor-bound protein 2 [K04364]
- BRAF (136128398): B-Raf proto-oncogene serine/threonine-protein kinase [K04365; EC 2.7.11.1]
- RAF1 (136129277): RAF proto-oncogene serine/threonine-protein kinase [K04366; EC 2.7.11.1]
- MAP2K1 (136118026): mitogen-activated protein kinase kinase 1 [K04368; EC 2.7.12.2]
- MAP2K2 (136120576): mitogen-activated protein kinase kinase 2 [K04369; EC 2.7.12.2]
- MAPK1 (136133325): mitogen-activated protein kinase 1/3 [K04371; EC 2.7.11.24]
- MAPK3 (136134400): mitogen-activated protein kinase 1/3 [K04371; EC 2.7.11.24]
- MYC (136136833): Myc proto-oncogene protein [K04377]
- AXIN2 (136138309): axin 2 [K04385]
- TGFBR2 (136128821): TGF-beta receptor type-2 [K04388; EC 2.7.11.30]
- GADD45B (136120753): growth arrest and DNA-damage-inducible protein [K04402]
- GADD45G (136124296): growth arrest and DNA-damage-inducible protein [K04402]
- GADD45A (136125935): growth arrest and DNA-damage-inducible protein [K04402]
- TP53 (136138321): tumor protein p53 [K04451]
- AKT1 (136118632): RAC serine/threonine-protein kinase [K04456; EC 2.7.11.1]
- AKT3 (136136354): RAC serine/threonine-protein kinase [K04456; EC 2.7.11.1]
- AKT2 (136141045): RAC serine/threonine-protein kinase [K04456; EC 2.7.11.1]
- TCF7L2 (136135944): transcription factor 7-like 2 [K04491]
- LEF1 (136123507): lymphoid enhancer-binding factor 1 [K04492]
- SMAD2 (136132964): mothers against decapentaplegic homolog 2 [K04500]
- SMAD4 (136132427): mothers against decapentaplegic homolog 4 [K04501]
- CCND1 (136126616): G1/S-specific cyclin-D1 [K04503]
- TGFBR1 (136124089): TGF-beta receptor type-1 [K04674; EC 2.7.11.30]
- CDKN2B (136124448): cyclin-dependent kinase inhibitor 2B [K04685]
- RPS6KB2 (136126301): ribosomal protein S6 kinase beta [K04688; EC 2.7.11.1]
- RPS6KB1 (136138902): ribosomal protein S6 kinase beta [K04688; EC 2.7.11.1]
- ERBB2 (136138002): receptor tyrosine-protein kinase erbB-2 [K05083; EC 2.7.10.1]
- FGFR2 (136136363): fibroblast growth factor receptor 2 [K05093; EC 2.7.10.1]
- MET (136128057): proto-oncogene tyrosine-protein kinase Met [K05099; EC 2.7.10.1]
- HGF (136128547): (RefSeq) hepatocyte growth factor isoform X1 [K05460]
- ABCB1 (136127871): ATP-binding cassette, subfamily B (MDR/TAP), member 1 [K05658; EC 7.6.2.2]
- CDH1 (136140919): cadherin 1, type 1, E-cadherin [K05689]
- CTNNA1 (136120706): catenin alpha [K05691]
- 136123411: catenin alpha [K05691]
- CTNNA2 (136133886): catenin alpha [K05691]
- CTNNA3 (136136408): catenin alpha [K05691]
- SHC1 (136138630): SHC-transforming protein 1 [K06279]
- RB1 (136137435): retinoblastoma-associated protein [K06618]
- E2F3 (136129407): transcription factor E2F3 [K06620]
- CDKN1B (136130703): cyclin-dependent kinase inhibitor 1B [K06624]
- CDKN1A (136129401): cyclin-dependent kinase inhibitor 1A [K06625]
- CCNE2 (136137232): G1/S-specific cyclin-E1 [K06626]
- CCNE1 (136140757): G1/S-specific cyclin-E1 [K06626]
- CDH17 (136136845): cadherin 17, LI cadherin [K06811]
- MTOR (136123072): serine/threonine-protein kinase mTOR [K07203; EC 2.7.11.1]
- KRAS (136130334): GTPase KRas [K07827]
- NRAS (136125894): GTPase NRas [K07828]
- RXRA (136124977): retinoid X receptor alpha [K08524]
- RXRB (136130014): retinoid X receptor beta [K08525]
- RXRG (136135707): retinoid X receptor gamma [K08526]
- RARB (136122941): retinoic acid receptor beta [K08528]
- MLH1 (136129718): DNA mismatch repair protein MLH1 [K08734]
- ARAF (136142657): A-Raf proto-oncogene serine/threonine-protein kinase [K08845; EC 2.7.11.1]
- CSNK1A1 (136121136): casein kinase 1, alpha [K08957; EC 2.7.11.1]
- E2F2 (136131108): transcription factor E2F2 [K09389]
- GAB1 (136123443): GRB2-associated-binding protein 1 [K09593]
- JUP (136138943): junction plakoglobin [K10056]
- DDB2 (136126826): DNA damage-binding protein 2 [K10140]
- MUC2 (136127080): mucin-2 [K10955]
- TERT (136120656): telomerase reverse transcriptase [K11126; EC 2.7.7.49]
- SHH (136128121): sonic hedgehog [K11988]
- TGFB1 (136141311): (RefSeq) transforming growth factor beta-1 proprotein isoform X1 [K13375]
- TGFB2 (136119939): (RefSeq) transforming growth factor beta-2 proprotein isoform X1 [K13376]
- TGFB3 (136119455): (RefSeq) transforming growth factor beta-3 proprotein [K13377]
- BAK1 (136129473): Bcl-2 homologous antagonist/killer [K14021]
- SHC2 (136120644): SHC-transforming protein 2 [K17447]
- SHC3 (136124410): SHC-transforming protein 3 [K17448]
- SHC4 (136118142): SHC-transforming protein 4 [K17449]
- E2F1 (136135110): transcription factor E2F1 [K17454]
- FGF1 (136120035): (RefSeq) fibroblast growth factor 1 isoform X1 [K18496]
- FGF2 (136123082): (RefSeq) fibroblast growth factor 2 [K18497]
- CDX2 (136137651): homeobox protein CDX2 [K22234]
- REG4 (136135457): regenerating islet-derived protein 4 [K22244]
- FGF23 (136131478): (RefSeq) fibroblast growth factor 23 [K22428]
- FGF21 (136141062): (RefSeq) fibroblast growth factor 21 [K22429]
- FGF19 (136127065): (RefSeq) fibroblast growth factor 19 [K22603]
- SMAD3 (136119375): mothers against decapentaplegic homolog 3 [K23605]
